Organism: Alligator mississippiensis. Proteins placed by automatic annotation (unreviewed entries).

Sub-pathway: nicotinamide D-ribonucleotide from 5-phospho-alpha-D-ribose 1-diphosphate and nicotinamide
Step 1 of 1: nicotinamide phosphoribosyltransferase (EC 2.4.2.12). Genes: NAMPT (Y1Q_0023350, A0A151NPB3)
  beta-nicotinamide D-ribonucleotide + diphosphate = 5-phospho-alpha-D-ribose 1-diphosphate + nicotinamide + H(+) [RHEA:16149]

Sub-pathway: nicotinate D-ribonucleotide from nicotinate
Step 1 of 1: nicotinate phosphoribosyltransferase (EC 6.3.4.21). Genes: NAPRT (Y1Q_0014734, A0A151P892)
  5-phospho-alpha-D-ribose 1-diphosphate + nicotinate + ATP + H2O = nicotinate beta-D-ribonucleotide + ADP + phosphate + diphosphate [RHEA:36163]

Sub-pathway: quinolinate from L-kynurenine
Step 1 of 3: kynurenine 3-monooxygenase (EC 1.14.13.9). Genes: KMO (Y1Q_0008745, A0A151N9Z8)
  L-kynurenine + NADPH + O2 + H(+) = 3-hydroxy-L-kynurenine + NADP(+) + H2O [RHEA:20545]
Step 2 of 3: kynureninase (EC 3.7.1.3). Genes: KYNU (Y1Q_0011655, A0A151M0K7)
  L-kynurenine + H2O = anthranilate + L-alanine + H(+) [RHEA:16813]
  3-hydroxy-L-kynurenine + H2O = 3-hydroxyanthranilate + L-alanine + H(+) [RHEA:25143]
Step 3 of 3: 3-hydroxyanthranilate 3,4-dioxygenase (EC 1.13.11.6). Genes: HAAO-1 (Y1Q_0013683, A0A151P3V0)
  3-hydroxyanthranilate + O2 = (2Z,4Z)-2-amino-3-carboxymuconate 6-semialdehyde [RHEA:17953]

Sub-pathway: nicotinate D-ribonucleotide from quinolinate
Step 1 of 1: nicotinate-nucleotide diphosphorylase (carboxylating) (EC 2.4.2.19). Genes: QPRT-1 (Y1Q_0005376, A0A151NFI9)
  nicotinate beta-D-ribonucleotide + CO2 + diphosphate = quinolinate + 5-phospho-alpha-D-ribose 1-diphosphate + 2 H(+) [RHEA:12733]

Sub-pathway: deamido-NAD(+) from nicotinate D-ribonucleotide
Step 1 of 1: nicotinate-nucleotide adenylyltransferase (EC 2.7.7.18); nicotinamide-nucleotide adenylyltransferase (EC 2.7.7.1). Genes: NMNAT3 (Y1Q_0021881, A0A151M5Z9), NMNAT2 (Y1Q_0004279, A0A151MIA3)
  nicotinate beta-D-ribonucleotide + ATP + H(+) = deamido-NAD(+) + diphosphate [RHEA:22860]
  beta-nicotinamide D-ribonucleotide + ATP + H(+) = diphosphate + NAD(+) [RHEA:21360]

Sub-pathway: NAD(+) from deamido-NAD(+) (L-Gln route)
Step 1 of 1: NAD(+) synthase (glutamine-hydrolyzing) (EC 6.3.5.1). Genes: TPCN2 (Y1Q_0000560, A0A151MBU5)
  deamido-NAD(+) + L-glutamine + ATP + H2O = L-glutamate + AMP + diphosphate + NAD(+) + H(+) [RHEA:24384]

Not placed at a step:
Member. Genes: TPCN2 (Y1Q_0000560, A0A151MBN7)
  Na(+)(in) = Na(+)(out) [RHEA:34963]
  Ca(2+)(in) = Ca(2+)(out) [RHEA:29671]

Pathway: NAD(+) biosynthesis (cofactor biosynthesis) in Alligator mississippiensis.
